A KEGG organism pathway
Organism: Nomia melanderi (Alkali bee) (Eukaryotes > Animals > Insects > Hymenoptera)
The steps and any description are KEGG's general ones. This genome's genes are matched to them by orthology.

[Genes]
  Vha100-2 (116427971): V-type proton ATPase 116 kDa subunit a [K02154]
  Vha100-1 (116433803): V-type proton ATPase 116 kDa subunit a isoform X1 [K02154]
  VhaAC39-1 (116429686): V-type proton ATPase subunit d [K02146]
  VhaSFD (116425330): V-type proton ATPase subunit H isoform X1 [K02144]
  116431521: uncharacterized protein LOC116431521 [K03662]
  Vha16 (116434656): V-type proton ATPase 16 kDa proteolipid subunit [K02155]
  116433198: V-type proton ATPase 21 kDa proteolipid subunit [K03661]
  Rbcn-3A (116430365): dmX-like protein 2 isoform X1 [K24155]
  Rbcn-3B (116431955): WD repeat-containing protein 7 isoform X1 [K24738]
  mtd (116423920): oxidation resistance protein 1 isoform X1 [K25442]
  cathD (116433038): lysosomal aspartic protease [K01379; EC 3.4.23.5]
  CtsL1 (116424667): cathepsin L1 [K01365; EC 3.4.22.15]
  116430254: cathepsin O-like isoform X1 [K01374; EC 3.4.22.42]
  116429293: beta-galactosidase-like [K12309; EC 3.2.1.23]
  116428120: lysosomal alpha-glucosidase-like isoform X1 [K12316; EC 3.2.1.20]
  116429693: lysosomal acid glucosylceramidase-like [K01201; EC 3.2.1.45]
  116429710: lysosomal acid glucosylceramidase-like [K01201; EC 3.2.1.45]
  116429821: lysosomal acid glucosylceramidase-like [K01201; EC 3.2.1.45]
  116429822: lysosomal acid glucosylceramidase-like isoform X1 [K01201; EC 3.2.1.45]
  116424449: alpha-N-acetylgalactosaminidase [K01204; EC 3.2.1.49]
  Naglu (116432676): alpha-N-acetylglucosaminidase [K01205; EC 3.2.1.50]
  116428079: beta-glucuronidase [K01195; EC 3.2.1.31]
  Fuca (116424238): alpha-L-fucosidase [K01206; EC 3.2.1.51]
  Hexo1 (116428154): chitooligosaccharidolytic beta-N-acetylglucosaminidase-like isoform X1 [K12373; EC 3.2.1.52]
  beta-Man (116427467): beta-mannosidase [K01192; EC 3.2.1.25]
  LManII (116427224): lysosomal alpha-mannosidase-like isoform X1 [K12311; EC 3.2.1.24]
  116427063: hyaluronidase-like [K01197; EC 3.2.1.35]
  116427571: arylsulfatase B-like isoform X1 [K01135; EC 3.1.6.12]
  116427572: arylsulfatase B-like isoform X1 [K01135; EC 3.1.6.12]
  116430149: arylsulfatase B [K01135; EC 3.1.6.12]
  116434360: arylsulfatase B-like [K01135; EC 3.1.6.12]
  116429676: N-acetylglucosamine-6-sulfatase-like [K01137; EC 3.1.6.14]
  Ids (116427173): iduronate 2-sulfatase [K01136; EC 3.1.6.13]
  Sgsh (116425802): N-sulphoglucosamine sulphohydrolase [K01565; EC 3.10.1.1]
  116429553: lipase 3-like [K01052; EC 3.1.1.13]
  116425207: gastric triacylglycerol lipase-like isoform X1 [K01052; EC 3.1.1.13]
  116425931: lipase 3-like [K01052; EC 3.1.1.13]
  116429345: lipase 3-like [K01052; EC 3.1.1.13]
  116433217: group XV phospholipase A2-like [K06129; EC 3.1.1.5]
  DNaseII (116432062): plancitoxin-1 [K01158; EC 3.1.22.1]
  116430877: venom acid phosphatase Acph-1-like [K14410; EC 3.1.3.2]
  116432771: prostatic acid phosphatase-like [K14410; EC 3.1.3.2]
  116433303: sphingomyelin phosphodiesterase-like isoform X1 [K12350; EC 3.1.4.12]
  Sap-r (116427261): prosaposin [K12382]
  Ppt1 (116427241): palmitoyl-protein thioesterase 1 [K01074; EC 3.1.2.22]
  Ppt2 (116424860): lysosomal thioesterase PPT2 homolog [K01074; EC 3.1.2.22]
  Lamp1 (116427293): lysosome-associated membrane glycoprotein 1-like [K06528]
  116434690: CD151 antigen-like [K06497]
  116433834: CD63 antigen [K06497]
  116434072: CD151 antigen-like [K06497]
  116433833: CD63 antigen-like [K06497]
  Npc1a (116428324): NPC intracellular cholesterol transporter 1 isoform X1 [K12385]
  116429109: NPC intracellular cholesterol transporter 1 homolog 1b-like [K12385]
  116429340: NPC intracellular cholesterol transporter 1 homolog 1b-like [K12385]
  116428508: MD-2-related lipid-recognition protein-like [K13443]
  116430105: NPC intracellular cholesterol transporter 2 homolog a-like [K13443]
  116423890: NPC intracellular cholesterol transporter 2-like [K13443]
  Npc2b (116433060): ecdysteroid-regulated 16 kDa protein [K13443]
  Ctns (116424689): cystinosin homolog [K12386]
  116424631: uncharacterized protein LOC116424631 [K12386]
  MFS10 (116425367): sialin [K12301]
  Picot (116428265): putative inorganic phosphate cotransporter isoform X1 [K12301]
  Mvl (116432768): protein Malvolio isoform X1 [K21398]
  Cln3 (116432950): battenin [K12389]
  Cln7 (116430805): major facilitator superfamily domain-containing protein 8 [K12307]
  116423945: heparan-alpha-glucosaminide N-acetyltransferase-like isoform X1 [K10532; EC 2.3.1.78]
  116424377: heparan-alpha-glucosaminide N-acetyltransferase-like isoform X1 [K10532; EC 2.3.1.78]
  116429856: formylglycine-generating enzyme [K13444; EC 1.8.3.7]
  Gnptab (116424785): N-acetylglucosamine-1-phosphotransferase subunits alpha/beta isoform X1 [K08239; EC 2.7.8.17]
  Chc (116427721): clathrin heavy chain [K04646]
  AP-1gamma (116424758): AP-1 complex subunit gamma-1 isoform X1 [K12391]
  AP-1-2beta (116427879): AP-1 complex subunit beta-1 isoform X1 [K12392]
  AP-1mu (116431838): AP-1 complex subunit mu-1 [K12393]
  AP-1sigma (116434032): AP-1 complex subunit sigma-2 isoform X1 [K12394]
  garnet (116432717): AP-3 complex subunit delta-1 isoform X1 [K12396]
  rb (116425214): AP-3 complex subunit beta-2 [K12397]
  carmine (116430309): AP-3 complex subunit mu-1 isoform X1 [K12398]
  or (116432155): AP-3 complex subunit sigma-1 isoform X1 [K12399]
  Gga (116423861): ADP-ribosylation factor-binding protein GGA1 [K12404]
  116427193: lipopolysaccharide-induced tumor necrosis factor-alpha factor homolog [K19363]
  116425163: lipopolysaccharide-induced tumor necrosis factor-alpha factor homolog [K19363]
  116433028: lipopolysaccharide-induced tumor necrosis factor-alpha factor homolog [K19363]
  116433254: uncharacterized protein LOC116433254 [K19363]

The pathway described above: Lysosome - Nomia melanderi (Alkali bee)
KEGG pathway nmea04142
Class: Cellular Processes > Transport and catabolism
